Menaquinone biosynthesis in Notothenia coriiceps

Class: Quinol/quinone metabolism. Proteins placed by automatic annotation (unreviewed entries).

Member: 4-hydroxybenzoate polyprenyltransferase (EC 2.5.1.39). Genes: ubiad1 (A0A6I9N2V1)
  menadiol + (2E,6E,10E)-geranylgeranyl diphosphate = menaquinol-4 + diphosphate [RHEA:74083]
  all-trans-decaprenyl diphosphate + 4-hydroxybenzoate = 4-hydroxy-3-(all-trans-decaprenyl)benzoate + diphosphate [RHEA:44564]
